External stimuli response > light > UV-A/blue light > phototropin-mediated photoperception > phototropin photoreceptor
Allium sativum, MapMan bin assignment (PLAZA 5.0)

Identifier: 26.1.2.2.1
Parent bin: External stimuli response > light > UV-A/blue light > phototropin-mediated photoperception

Genes assigned to this bin (3):
- Asa0G00006
- Asa2G03625
- Asa5G05730
